# Glycoside Hydrolase family GH43_14

CAZy family.
Mechanism: Inverting e
Clan: GH-F
3D Structure Status: 5-fold β-propeller
Catalytic Nucleophile/Base: Asp
Catalytic Proton Donor: Glu
Note: Many members have been assigned to subfamilies as described by Mewis et al. (2016) Appl. Environm. Microbiol. 82:1686-1692 (PMID: 26729713).

Activities (name, then the residues and bonds around the reacting bond, then the reactant):
EC 3.2.1.37: xylan exo-b-1,4-xylosidase [bDXylp 1,4 bDXylp 1,4 bDXylp H2O
EC 3.2.1.55: a-L-arabinofuranosidase [aLAraf 1,X alcohol H2O
Characterized enzymes:
α-L-arabinofuranosidase (AnAbf; An08g01900), EC 3.2.1.55 - Aspergillus niger CBS 513.88; GenBank CAK39870.1; UniProt A2QQB3
β-xylosidase (Xyl;PcXyl), EC 3.2.1.37 - Phanerochaete chrysosporium BKM-F-1767; GenBank AFW16059.1; UniProt K7T9D9